RNA processing > RNA surveillance > exosome complex > associated co-factor activities > regulatory cofactor (RST1)
Phyllostachys edulis, MapMan bin assignment (PLAZA 5.0)

Identifier: 16.4.1.2.7
Parent bin: RNA processing > RNA surveillance > exosome complex > associated co-factor activities

Genes assigned to this bin (2):
- PH02Gene10665
- PH02Gene15545
